Pyridoxal 5'-phosphate salvage in Candidatus Kinetoplastidibacterium galati TCC219

Class: Cofactor metabolism. Proteins placed by automatic annotation (unreviewed entries).

Sub-pathway: pyridoxal 5'-phosphate from pyridoxine 5'-phosphate
Step 1 of 1: pyridoxal 5'-phosphate synthase (EC 1.4.3.5). Genes: pdxH (ST1E_0951, M1L9Q8)
  pyridoxine 5'-phosphate + O2 = pyridoxal 5'-phosphate + H2O2 [RHEA:15149]
  pyridoxamine 5'-phosphate + O2 + H2O = pyridoxal 5'-phosphate + H2O2 + NH4(+) [RHEA:15817]
